Glutathione biosynthesis in Clostridium celatum DSM 1785

Class: Sulfur metabolism. Proteins placed by automatic annotation (unreviewed entries).

Sub-pathway: glutathione from L-cysteine and L-glutamate
Step 1 of 2: glutamate--cysteine ligase (EC 6.3.2.2); glutathione synthase (EC 6.3.2.3). Genes: gshAB (HMPREF0216_02486, L1QCS4)
  L-cysteine + L-glutamate + ATP = gamma-L-glutamyl-L-cysteine + ADP + phosphate + H(+) [RHEA:13285]
  gamma-L-glutamyl-L-cysteine + glycine + ATP = glutathione + ADP + phosphate + H(+) [RHEA:13557]
